One subsystem of AGORA2 Enterococcus faecalis ERR2221341, a genome-scale metabolic model of Enterococcus faecalis ERR2221341, version 2.01: 12 reactions and 12 genes.

1. 5aizc decarboxylase, EC 4.1.1.21
   5-amino-1-(5-phospho-D-ribosyl)imidazole-4-carboxylate + proton → 5-amino-1-(5-phospho-D-ribosyl)imidazole + Carbon dioxide  (cytosol)
   Genes: ((ERR2221341.contigs.RAST.CDS.1665 or ERR2221341.contigs.RAST.CDS.2360) and ERR2221341.contigs.RAST.CDS.2361) or (ERR2221341.contigs.RAST.CDS.1665 or ERR2221341.contigs.RAST.CDS.2360) or ERR2221341.contigs.RAST.CDS.2361

2. Adenosine Deaminase, EC 3.5.4.4
   Adenosine + Water + proton → Inosine + Ammonium  (cytosol)
   Genes: ERR2221341.contigs.RAST.CDS.1061

3. Purine-Nucleoside Phosphorylase (Inosine), EC 2.4.2.1, 2.4.2.15
   Inosine + hydrogenphosphate ⇌ Hypoxanthine + alpha-D-Ribose 1-phosphate  (cytosol)
   Genes: ERR2221341.contigs.RAST.CDS.1049 or ERR2221341.contigs.RAST.CDS.1048

4. Purine-Nucleoside Phosphorylase (Deoxyinosine), EC 2.4.2.1, 2.4.2.4
   Deoxyinosine + hydrogenphosphate ⇌ 2-Deoxy-D-ribose 1-phosphate + Hypoxanthine  (cytosol)
   Genes: ERR2221341.contigs.RAST.CDS.1048 or ERR2221341.contigs.RAST.CDS.1049

5. Purine-Nucleoside Phosphorylase (Deoxyadenosine), EC 2.4.2.1
   2-deoxyadenosine + hydrogenphosphate ⇌ 2-Deoxy-D-ribose 1-phosphate + Adenine  (cytosol)
   Genes: ERR2221341.contigs.RAST.CDS.1049 or ERR2221341.contigs.RAST.CDS.1048

6. Purine-Nucleoside Phosphorylase (Deoxyguanosine), EC 2.4.2.1, 2.4.2.4
   Deoxyguanosine + hydrogenphosphate ⇌ 2-Deoxy-D-ribose 1-phosphate + Guanine  (cytosol)
   Genes: ERR2221341.contigs.RAST.CDS.1049 or ERR2221341.contigs.RAST.CDS.1048

7. Purine-Nucleoside Phosphorylase (Guanosine), EC 2.4.2.1, 2.4.2.15
   Guanosine + hydrogenphosphate ⇌ Guanine + alpha-D-Ribose 1-phosphate  (cytosol)
   Genes: ERR2221341.contigs.RAST.CDS.1049 or ERR2221341.contigs.RAST.CDS.1048

8. adenosine hydrolase, EC 3.2.2.8
   Adenosine + Water → Adenine + D-ribose  (cytosol)
   Genes: ERR2221341.contigs.RAST.CDS.2447

9. allantoinase, EC 3.5.2.5
   Allantoin + Water → allantoate + proton  (cytosol)
   Genes: ERR2221341.contigs.RAST.CDS.726

10. 5-Nucleotidase (IMP), EC 3.1.3.5, 3.1.3.99
   Water + IMP → Inosine + hydrogenphosphate  (cytosol)
   Genes: ERR2221341.contigs.RAST.CDS.1120

11. xanthine phosphoribosyltransferase, EC 2.4.2.22, 2.4.2.8
   5-Phospho-alpha-D-ribose 1-diphosphate + Xanthine → Diphosphate + Xanthosine 5-phosphate  (cytosol)
   Genes: ERR2221341.contigs.RAST.CDS.977 or ERR2221341.contigs.RAST.CDS.1663

12. Xanthine:NAD+ Oxidoreductase, EC 1.17.1.4
   Water + Nicotinamide adenine dinucleotide + Xanthine → proton + Nicotinamide adenine dinucleotide - reduced + Urate  (cytosol)
   Genes: ERR2221341.contigs.RAST.CDS.1512 and unknown gene and ERR2221341.contigs.RAST.CDS.1512

Subsystem: Purine catabolism